Organism: Amborella trichopoda
Source: MapMan bin assignment (PLAZA 5.0)

Synthase (1):
ATR0307G066

Acyltransferase (1):
ATR0796G160

Synthase (1):
ATR0564G108

Kinase activities (16):
ATR0691G146, ATR1125G045, ATR0753G082, ATR1134G103, ATR0624G072, ATR0022G021, ATR0796G252, ATR0602G084, ATR0665G062, ATR0022G005, ATR0105G004, ATR0213G010, ATR0099G093, ATR0121G015, ATR0749G081, ATR0721G093

Kinase activities (7):
ATR0709G022, ATR0705G110, ATR0568G131, ATR0767G048, ATR0582G054, ATR0829G211, ATR0743G246

MapMan bin: Multi-process regulation > phosphatidylinositol and inositol phosphate system > biosynthesis
Identifier: 27.5.1
Parent bin: Multi-process regulation > phosphatidylinositol and inositol phosphate system
Child terms with annotated genes: Multi-process regulation > phosphatidylinositol and inositol phosphate system > biosynthesis > phosphatidylinositol synthase (PIS) (1); Multi-process regulation > phosphatidylinositol and inositol phosphate system > biosynthesis > lyso-phosphatidylinositol acyltransferase (LPIAT) (1); Multi-process regulation > phosphatidylinositol and inositol phosphate system > biosynthesis > myo-inositol-1-phosphate synthase (MIPS) (1); Multi-process regulation > phosphatidylinositol and inositol phosphate system > biosynthesis > phosphatidylinositol kinase activities (16); Multi-process regulation > phosphatidylinositol and inositol phosphate system > biosynthesis > inositol phosphate kinase activities (7)
